Lipoprotein biosynthesis (signal peptide cleavage) in Rhizobium pisi

Class: Protein modification. Proteins placed by automatic annotation (unreviewed entries).

Other members. Genes: lspA (FHS26_000365, A0A3R9B2D3)
